Pyrimidine metabolism - Thermosulfuriphilus ammonigenes
KEGG pathway tav00240
Organism: Thermosulfuriphilus ammonigenes (Prokaryotes > Bacteria > Thermodesulfobacteriota > Thermosulfuriphilus)
The steps and any description are KEGG's general ones. This genome's genes are matched to them by orthology.
Class: Metabolism > Nucleotide metabolism

Pyrimidine ribonucleotide biosynthesis, UMP => UDP/UTP,CDP/CTP (module M00052, complete in this genome):
Step 1: UMP <=> UDP. ATP + UMP <=> ADP + UDP (R00158, EC 2.7.4.22). Catalysed by uridylate kinase: G4V39_08050.
Step 2: UDP <=> UTP. ATP + UDP <=> ADP + UTP (R00156, EC 2.7.4.6). Catalysed by nucleoside-diphosphate kinase: ndk (G4V39_04375).
Step 3: UTP => CTP. ATP + UTP + Ammonia <=> ADP + Orthophosphate + CTP (R00571, EC 6.3.4.2). Catalysed by CTP synthase: G4V39_09660. Alternatively: ATP + UTP + L-Glutamine + H2O <=> ADP + Orthophosphate + CTP + L-Glutamate (R00573, EC 6.3.4.2). Catalysed by CTP synthase: G4V39_09660.
Step 4: CTP <=> CDP. ATP + CDP <=> ADP + CTP (R00570, EC 2.7.4.6). Catalysed by nucleoside-diphosphate kinase: ndk.

De novo pyrimidine biosynthesis, glutamine (+ PRPP) => UMP (module M00051, partly present):
Step 1: L-Glutamine => Carbamoyl phosphate. 2 ATP + L-Glutamine + HCO3- + H2O <=> 2 ADP + Orthophosphate + L-Glutamate + Carbamoyl phosphate (R00575, EC 6.3.5.5). Catalysed by carbamoyl-phosphate synthase large subunit: carB (G4V39_02875); carbamoyl-phosphate synthase small subunit: carA (G4V39_02870).
Step 2: Carbamoyl phosphate => N-Carbamoyl-L-aspartate. Carbamoyl phosphate + L-Aspartate <=> Orthophosphate + N-Carbamoyl-L-aspartate (R01397, EC 2.1.3.2). Catalysed by aspartate carbamoyltransferase catalytic subunit: G4V39_04825.
Step 3: N-Carbamoyl-L-aspartate <=> (S)-Dihydroorotate. (S)-Dihydroorotate + H2O <=> N-Carbamoyl-L-aspartate (R01993, EC 3.5.2.3). Catalysed by dihydroorotase: G4V39_04830.
Step 4: (S)-Dihydroorotate <=> Orotate. (S)-Dihydroorotate + NAD+ <=> Orotate + H+ + NADH (R01869, EC 1.3.1.14). Catalysed by dihydroorotate dehydrogenase electron transfer subunit: G4V39_04680; dihydroorotate dehydrogenase (NAD+) catalytic subunit: G4V39_04685.
Step 5: Orotate + 5-Phospho-alpha-D-ribose 1-diphosphate <=> Orotidine 5'-phosphate. Orotidine 5'-phosphate + Diphosphate <=> Orotate + 5-Phospho-alpha-D-ribose 1-diphosphate (R01870, EC 2.4.2.10). Catalysed by orotate phosphoribosyltransferase: pyrE (G4V39_08680).
Step 6: Orotidine 5'-phosphate => UMP. Orotidine 5'-phosphate <=> UMP + CO2 (R00965, EC 4.1.1.23). Catalysed by orotidine-5'-phosphate decarboxylase: pyrF (G4V39_07140).

Pyrimidine deoxyribonucleotide biosynthesis, UDP => dTTP (module M00938, partly present):
Step 1: UDP => dUDP. dUDP + Thioredoxin disulfide + H2O <=> Thioredoxin + UDP (R02018, EC 1.17.4.1). Catalysed by ribonucleoside-diphosphate reductase alpha chain: G4V39_08160.
Step 2: dUDP <=> dUTP. ATP + dUDP <=> ADP + dUTP (R02331, EC 2.7.4.6). Catalysed by nucleoside-diphosphate kinase: ndk.
Step 3: dUTP => dUMP. dUTP + H2O <=> dUMP + Diphosphate (R02100, EC 3.6.1.23). Catalysed by dUTP diphosphatase: dut (G4V39_04590).
Step 4: dUMP => dTMP. 5,10-Methylenetetrahydrofolate + dUMP + NADPH + H+ <=> Tetrahydrofolate + dTMP + NADP+ (R06613, EC 2.1.1.148). Catalysed by thymidylate synthase (FAD): G4V39_09265.
Step 5: dTMP => dTDP. ATP + dTMP <=> ADP + dTDP (R02094, EC 2.7.4.9). Catalysed by dTMP kinase: tmk (G4V39_03850).
Step 6: dTDP <=> dTTP. ATP + dTDP <=> ADP + dTTP (R02093, EC 2.7.4.6). Catalysed by nucleoside-diphosphate kinase: ndk.

Deoxyribonucleotide biosynthesis, ADP/GDP/CDP/UDP => dATP/dGTP/dCTP/dUTP (module M00053, partly present):
Step 1: ADP => dADP. dADP + Thioredoxin disulfide + H2O <=> Thioredoxin + ADP (R02017, EC 1.17.4.1). Catalysed by ribonucleoside-diphosphate reductase alpha chain: G4V39_08160.
Step 2: dADP => dATP. ATP + dADP <=> ADP + dATP (R01137, EC 2.7.4.6). Catalysed by nucleoside-diphosphate kinase: ndk.
Step 3: New starting compound: GDP => dGDP. dGDP + Thioredoxin disulfide + H2O <=> GDP + Thioredoxin (R02019, EC 1.17.4.1). Catalysed by ribonucleoside-diphosphate reductase alpha chain: G4V39_08160.
Step 4: dGDP => dGTP. ATP + dGDP <=> ADP + dGTP (R01857, EC 2.7.4.6). Catalysed by nucleoside-diphosphate kinase: ndk.
Step 5: New starting compound: CDP => dCDP. dCDP + Thioredoxin disulfide + H2O <=> Thioredoxin + CDP (R02024, EC 1.17.4.1). Catalysed by ribonucleoside-diphosphate reductase alpha chain: G4V39_08160.
Step 6: dCDP <=> dCTP. ATP + dCDP <=> ADP + dCTP (R02326, EC 2.7.4.6). Catalysed by nucleoside-diphosphate kinase: ndk.
Step 7: New starting compound: UDP => dUDP. Reaction R02018 (G4V39_08160), as in step 1 of module M00938.
Step 8: dUDP <=> dUTP. Reaction R02331 (ndk), as in step 2 of module M00938.

Further reactions:
* Uracil => UMP. UMP + Diphosphate <=> Uracil + 5-Phospho-alpha-D-ribose 1-diphosphate (R00966, EC 2.4.2.9). Catalysed by pyrimidine operon attenuation protein / uracil phosphoribosyltransferase: pyrR (G4V39_06055).
* UMP => Uridine. UMP + H2O <=> Uridine + Orthophosphate (R00963, EC 3.1.3.5). Catalysed by 5'-nucleotidase: G4V39_03540; 5'/3'-nucleotidase: surE (G4V39_06305).
* dUMP => dUDP. ATP + dUMP <=> ADP + dUDP (R02098, EC 2.7.4.9). Catalysed by dTMP kinase: tmk.
* dUMP => Deoxyuridine. dUMP + H2O <=> Deoxyuridine + Orthophosphate (R02102, EC 3.1.3.5). Catalysed by 5'-nucleotidase: G4V39_03540; 5'/3'-nucleotidase: surE.
* dTMP => Thymidine. dTMP + H2O <=> Thymidine + Orthophosphate (R01569, EC 3.1.3.5). Catalysed by 5'-nucleotidase: G4V39_03540; 5'/3'-nucleotidase: surE.
* dTTP => dTMP. dTTP + H2O <=> dTMP + Diphosphate (R11323, EC 3.6.1.9, 3.6.1.-). Catalysed by nucleoside triphosphate diphosphatase: mazG (G4V39_00600); nucleoside triphosphate pyrophosphatase: G4V39_00460.
* UTP => UMP. UTP + H2O <=> UMP + Diphosphate (R00662, EC 3.6.1.9, 3.6.1.-). Catalysed by nucleoside triphosphate diphosphatase: mazG; nucleoside triphosphate pyrophosphatase: G4V39_00460.
* UTP => dUTP. UTP + Formate <=> dUTP + CO2 + H2O (R11635, EC 1.1.98.6). Catalysed by ribonucleoside-triphosphate reductase (formate): nrdD (G4V39_04280).
* CTP => CMP. CTP + H2O <=> CMP + Diphosphate (R00515, EC 3.6.1.9, 3.6.1.-). Catalysed by nucleoside triphosphate diphosphatase: mazG; nucleoside triphosphate pyrophosphatase: G4V39_00460.
* CMP => Cytidine. CMP + H2O <=> Cytidine + Orthophosphate (R00511, EC 3.1.3.5). Catalysed by 5'-nucleotidase: G4V39_03540; 5'/3'-nucleotidase: surE.
* CMP <=> CDP. ATP + CMP <=> ADP + CDP (R00512, EC 2.7.4.25). Catalysed by CMP/dCMP kinase: G4V39_10845.
* dCMP => dUMP. dCMP + H2O <=> dUMP + Ammonia (R01663, EC 3.5.4.12). Catalysed by dCMP deaminase: G4V39_07920.
* dCMP => Deoxycytidine. dCMP + H2O <=> Deoxycytidine + Orthophosphate (R01664, EC 3.1.3.5). Catalysed by 5'-nucleotidase: G4V39_03540; 5'/3'-nucleotidase: surE.
* dCMP <=> dCDP. ATP + dCMP <=> ADP + dCDP (R01665, EC 2.7.4.25). Catalysed by CMP/dCMP kinase: G4V39_10845.
* 2'-Deoxy-5-hydroxymethylcytidine-5'-diphosphate => 2'-Deoxy-5-hydroxymethylcytidine-5'-triphosphate. 2'-Deoxy-5-hydroxymethylcytidine-5'-diphosphate + ATP <=> 2'-Deoxy-5-hydroxymethylcytidine-5'-triphosphate + ADP (R00139, EC 2.7.4.6). Catalysed by nucleoside-diphosphate kinase: ndk.
* CTP => dCTP. CTP + Formate <=> dCTP + CO2 + H2O (R11636, EC 1.1.98.6). Catalysed by ribonucleoside-triphosphate reductase (formate): nrdD.
* 2',3'-Cyclic UMP => 3'-UMP. 2',3'-Cyclic UMP + H2O <=> 3'-UMP (R03538, EC 3.1.4.16). Catalysed by 2',3'-cyclic-nucleotide 2'-phosphodiesterase: G4V39_05605.
* 3'-UMP => Uridine. 3'-UMP + H2O <=> Uridine + Orthophosphate (R01877, EC 3.1.3.6). Catalysed by 5'/3'-nucleotidase: surE.
* 2',3'-Cyclic CMP => 3'-CMP. 2',3'-Cyclic CMP + H2O <=> 3'-CMP (R03929, EC 3.1.4.16). Catalysed by 2',3'-cyclic-nucleotide 2'-phosphodiesterase: G4V39_05605.
* 3'-CMP => Cytidine. 3'-CMP + H2O <=> Cytidine + Orthophosphate (R02370, EC 3.1.3.6). Catalysed by 5'/3'-nucleotidase: surE.

Modules complete in this genome:
* Pyrimidine ribonucleotide biosynthesis, UMP => UDP/UTP,CDP/CTP (M00052)
